A KEGG organism pathway
Organism: Roseomonas sp. FDAARGOS_362 (Prokaryotes > Bacteria > Alphaproteobacteria > Roseomonas)
Projected from a reference pathway through KEGG orthologs, so not all of it need apply to this organism.

## Interactions and regulation (reference wiring, genes placed by orthology)
* Key: -> activation, -| inhibition, => induced expression, =| repressed expression, --- binding, -+- dissociation, ..> indirect effect, -/- lost interaction, ... state change.
* UDPMurNAc(oyl-L-Ala-D-gamma-Glu-L-Lys-D-Ala-D-Ala) -| CTJ15_18895 [ampR]
* CTJ15_18900 [penP] -| beta-Lactam antibiotics
* beta-Lactam antibiotics -| CTJ15_19720 [mrcA]/CTJ15_13230 [mrcA]; mrdA; CTJ15_23080 [ftsI]; the complex of CTJ15_06365 [acrB] + CTJ15_06370 [acrA] + CTJ15_09135 [tolC]
* beta-Lactam antibiotics -> CTJ15_16145 [ampG] (indirect effect)
* CTJ15_16145 [ampG] -> CTJ15_09065 [nagZ] (indirect effect)
* CTJ15_09065 [nagZ] -| CTJ15_18895 [ampR] (indirect effect)

## Genes
* CTJ15_16145: MFS transporter [K08218]
* CTJ15_09065: beta-N-acetylhexosaminidase [K01207; EC 3.2.1.52]
* CTJ15_18895: LysR family transcriptional regulator [K17850]
* CTJ15_18900: class A beta-lactamase [K17836; EC 3.5.2.6]
* CTJ15_06370: efflux transporter periplasmic adaptor subunit [K03585]
* CTJ15_06365: hydrophobe/amphiphile efflux-1 family RND transporter [K18138]
* CTJ15_09135: secretion protein [K12340]
* CTJ15_19720: transpeptidase-transglycosylase [K05366; EC 2.4.99.28, 3.4.16.4]
* CTJ15_13230: penicillin-binding protein 1A [K05366; EC 2.4.99.28, 3.4.16.4]
* mrdA (CTJ15_06290): penicillin-binding protein 2 [K05515; EC 3.4.16.4]
* CTJ15_23080: penicillin-binding protein [K03587; EC 3.4.16.4]

This pathway is beta-Lactam resistance - Roseomonas sp. FDAARGOS_362.
KEGG pathway ros01501
Class: Human Diseases > Drug resistance: antimicrobial
